CDP-diacylglycerol biosynthesis in Atrichornis clamosus

Class: Phospholipid metabolism. Proteins placed by automatic annotation (unreviewed entries).

Sub-pathway: CDP-diacylglycerol from sn-glycerol 3-phosphate
Step 3 of 3: phosphatidate cytidylyltransferase (EC 2.7.7.41). Genes: Cds2 (ATRCLA_R00704, A0A852NVH6)
  a 1,2-diacyl-sn-glycero-3-phosphate + CTP + H(+) = a CDP-1,2-diacyl-sn-glycerol + diphosphate [RHEA:16229]
  1-octadecanoyl-2-(5Z,8Z,11Z,14Z-eicosatetraenoyl)-sn-glycero-3-phosphate + CTP + H(+) = 1-octadecanoyl-2-(5Z,8Z,11Z,14Z-eicosatetraenoyl)-sn-glycero-3-cytidine-5'-diphosphate + diphosphate [RHEA:45648]
  1,2-di-(9Z-octadecenoyl)-sn-glycero-3-phosphate + CTP + H(+) = 1,2-di-(9Z-octadecenoyl)-sn-glycero-3-cytidine-5'-diphosphate + diphosphate [RHEA:45676]
  1,2-di-(5Z,8Z,11Z,14Z)-eicosatetraenoyl-sn-glycero-3-phosphate + CTP + H(+) = 1,2-di-(5Z,8Z,11Z,14Z-eicosatetraenoyl)-sn-glycero-3-cytidine-5'-diphosphate + diphosphate [RHEA:45656]
  1,2-di-(9Z,12Z-octadecadienoyl)-sn-glycero-3-phosphate + CTP + H(+) = 1,2-di-(9Z,12Z-octadecadienoyl)-sn-glycero-3-cytidine-5'-diphosphate + diphosphate [RHEA:45672]
  1-octadecanoyl-2-(4Z,7Z,10Z,13Z,16Z,19Z-docosahexaenoyl)-sn-glycero-3-phosphate + CTP + H(+) = 1-octadecanoyl-2-(4Z,7Z,10Z,13Z,16Z,19Z-docosahexaenoyl)-sn-glycero-3-cytidine-5'-diphosphate + diphosphate [RHEA:45668]
  1-octadecanoyl-2-(9Z,12Z-octadecadienoyl)-sn-glycero-3-phosphate + CTP + H(+) = 1-octadecanoyl-2-(9Z,12Z-octadecadienoyl)-sn-glycero-3-cytidine-5'-diphosphate + diphosphate [RHEA:45660]
  1-octadecanoyl-2-(9Z-octadecenoyl)-sn-glycero-3-phosphate + CTP + H(+) = 1-octadecanoyl-2-(9Z-octadecenoyl)-sn-glycero-3-cytidine-5'-diphosphate + diphosphate [RHEA:45664]
  1-hexadecanoyl-2-(5Z,8Z,11Z,14Z-eicosatetraenoyl)-sn-glycero-3-phosphate + CTP + H(+) = 1-hexadecanoyl-2-(5Z,8Z,11Z,14Z-eicosatetraenoyl)-sn-glycero-3-cytidine-5'-diphosphate + diphosphate [RHEA:45652]
Step 3 of 3: phosphatidate cytidylyltransferase (EC 2.7.7.41). Genes: Cds1 (ATRCLA_R03920, A0A852PG52)
  a 1,2-diacyl-sn-glycero-3-phosphate + CTP + H(+) = a CDP-1,2-diacyl-sn-glycerol + diphosphate [RHEA:16229]
  1-octadecanoyl-2-(9Z-octadecenoyl)-sn-glycero-3-phosphate + CTP + H(+) = 1-octadecanoyl-2-(9Z-octadecenoyl)-sn-glycero-3-cytidine-5'-diphosphate + diphosphate [RHEA:45664]
  1-octadecanoyl-2-(9Z,12Z-octadecadienoyl)-sn-glycero-3-phosphate + CTP + H(+) = 1-octadecanoyl-2-(9Z,12Z-octadecadienoyl)-sn-glycero-3-cytidine-5'-diphosphate + diphosphate [RHEA:45660]
  1,2-di-(9Z,12Z-octadecadienoyl)-sn-glycero-3-phosphate + CTP + H(+) = 1,2-di-(9Z,12Z-octadecadienoyl)-sn-glycero-3-cytidine-5'-diphosphate + diphosphate [RHEA:45672]
  1,2-di-(5Z,8Z,11Z,14Z)-eicosatetraenoyl-sn-glycero-3-phosphate + CTP + H(+) = 1,2-di-(5Z,8Z,11Z,14Z-eicosatetraenoyl)-sn-glycero-3-cytidine-5'-diphosphate + diphosphate [RHEA:45656]
  1-hexadecanoyl-2-(5Z,8Z,11Z,14Z-eicosatetraenoyl)-sn-glycero-3-phosphate + CTP + H(+) = 1-hexadecanoyl-2-(5Z,8Z,11Z,14Z-eicosatetraenoyl)-sn-glycero-3-cytidine-5'-diphosphate + diphosphate [RHEA:45652]
  1-octadecanoyl-2-(5Z,8Z,11Z,14Z-eicosatetraenoyl)-sn-glycero-3-phosphate + CTP + H(+) = 1-octadecanoyl-2-(5Z,8Z,11Z,14Z-eicosatetraenoyl)-sn-glycero-3-cytidine-5'-diphosphate + diphosphate [RHEA:45648]
  1-octadecanoyl-2-(4Z,7Z,10Z,13Z,16Z,19Z-docosahexaenoyl)-sn-glycero-3-phosphate + CTP + H(+) = 1-octadecanoyl-2-(4Z,7Z,10Z,13Z,16Z,19Z-docosahexaenoyl)-sn-glycero-3-cytidine-5'-diphosphate + diphosphate [RHEA:45668]
  1,2-di-(9Z-octadecenoyl)-sn-glycero-3-phosphate + CTP + H(+) = 1,2-di-(9Z-octadecenoyl)-sn-glycero-3-cytidine-5'-diphosphate + diphosphate [RHEA:45676]

Not placed at a step:
Other members. Genes: Tamm41 (ATRCLA_R11804, A0A852NF05)
